L-methionine biosynthesis via de novo pathway in Companilactobacillus kimchiensis

Class: Amino-acid biosynthesis. Proteins placed by automatic annotation (unreviewed entries).

Sub-pathway: L-homoserine from L-aspartate
Step 1 of 3: aspartate kinase (EC 2.7.2.4). Genes: IV57_GL001148 (A0A0R2LAG4), IV57_GL002294 (A0A0R2LCN7)
  L-aspartate + ATP = 4-phospho-L-aspartate + ADP [RHEA:23776]
Step 2 of 3: aspartate-semialdehyde dehydrogenase (EC 1.2.1.11). Genes: asd (IV57_GL002301, A0A0R2LDJ6)
  L-aspartate 4-semialdehyde + phosphate + NADP(+) = 4-phospho-L-aspartate + NADPH + H(+) [RHEA:24284]
Step 3 of 3: homoserine dehydrogenase (EC 1.1.1.3). Genes: IV57_GL001149 (A0A0R2L9F3)
  L-homoserine + NADP(+) = L-aspartate 4-semialdehyde + NADPH + H(+) [RHEA:15761]

Sub-pathway: L-methionine from L-homocysteine (MetE route)
Step 1 of 1: 5-methyltetrahydropteroyltriglutamate--homocysteine S-methyltransferase (EC 2.1.1.14). Genes: metE (IV57_GL001450, A0A0R2LKG7)
  5-methyltetrahydropteroyltri-L-glutamate + L-homocysteine = tetrahydropteroyltri-L-glutamate + L-methionine [RHEA:21196]
